Lipoprotein biosynthesis (diacylglyceryl transfer) in Streptomyces glebosus

Class: Protein modification. Proteins placed by automatic annotation (unreviewed entries).

Member: phosphatidylglycerol--prolipoprotein diacylglyceryl transferase (EC 2.5.1.145). Genes: lgt1 (Sgleb_56290, A0A640T3I6)
  L-cysteinyl-[prolipoprotein] + a 1,2-diacyl-sn-glycero-3-phospho-(1'-sn-glycerol) = an S-1,2-diacyl-sn-glyceryl-L-cysteinyl-[prolipoprotein] + sn-glycerol 1-phosphate + H(+) [RHEA:56712]
